L-proline degradation into L-glutamate in Oceanidesulfovibrio indonesiensis

Class: Amino-acid degradation. Proteins placed by automatic annotation (unreviewed entries).

Sub-pathway: L-glutamate from L-proline
Step 2 of 2: L-glutamate gamma-semialdehyde dehydrogenase (EC 1.2.1.88). Genes: pruA (DPQ33_08635, A0A7M3MGC8)
  L-glutamate 5-semialdehyde + NAD(+) + H2O = L-glutamate + NADH + 2 H(+) [RHEA:30235]
